A KEGG organism pathway
Organism: Exiguobacterium alkaliphilum (Prokaryotes > Bacteria > Bacilli > Exiguobacterium)
The steps and any description are KEGG's general ones. This genome's genes are matched to them by orthology.

Reactions:
* Digalactosylceramide => Galactosylceramide. Digalactosylceramide + H2O <=> Galactosylceramide + D-Galactose (R04019, EC 3.2.1.22). Catalysed by alpha-galactosidase: KB235_04350.
* alpha-D-Galactosyl-(1->4)-beta-D-galactosyl-(1->4)-beta-D-glucosyl-(1<->1)-ceramide => Lactosylceramide. alpha-D-Galactosyl-(1->4)-beta-D-galactosyl-(1->4)-beta-D-glucosyl-(1<->1)-ceramide + H2O <=> D-Galactose + Lactosylceramide (R03618, EC 3.2.1.22). Catalysed by alpha-galactosidase: KB235_04350.

This pathway is Sphingolipid metabolism - Exiguobacterium alkaliphilum.
KEGG pathway eap00600
Class: Metabolism > Lipid metabolism
